Organism: Orrella dioscoreae. Proteins placed by automatic annotation (unreviewed entries).

Sub-pathway: 2,5-dioxopentanoate from D-glucarate
Step 1 of 2: glucarate dehydratase (EC 4.2.1.40). Genes: ODI_R1360 (A0A1C3K7E8)
  D-glucarate = 5-dehydro-4-deoxy-D-glucarate + H2O [RHEA:14573]
Step 2 of 2: 5-dehydro-4-deoxyglucarate dehydratase (EC 4.2.1.41). Genes: ODI_R4401 (A0A1C3K6A3)
  5-dehydro-4-deoxy-D-glucarate + H(+) = 2,5-dioxopentanoate + CO2 + H2O [RHEA:24608]

Pathway: D-glucarate degradation (carbohydrate acid metabolism) in Orrella dioscoreae.
